# Polyketide sugar unit biosynthesis - Arsenophonus apicola ArsBeeUS
KEGG pathway aet00523
Organism: Arsenophonus apicola ArsBeeUS (Prokaryotes > Bacteria > Enterobacteria > Arsenophonus)
Genes are placed on KEGG's reference pathway by orthology. The organism may not use every step.
Class: Metabolism > Metabolism of terpenoids and polyketides

[dTDP-L-Rha biosynthesis, Glc-1P => dTDP-L-Rha (module M00793, partly present)]
1) D-Glucose 1-phosphate => dTDP-glucose. dTTP + D-Glucose 1-phosphate <=> Diphosphate + dTDP-glucose (R02328, EC 2.7.7.24). Catalysed by glucose-1-phosphate thymidylyltransferase: rfbA (LDL57_00965).
2) dTDP-glucose => dTDP-4-oxo-6-deoxy-D-glucose. dTDP-glucose <=> dTDP-4-oxo-6-deoxy-D-glucose + H2O (R06513, EC 4.2.1.46). Catalysed by dTDP-glucose 4,6-dehydratase: rfbB (LDL57_00960).
3) dTDP-4-oxo-6-deoxy-D-glucose <=> dTDP-4-dehydro-beta-L-rhamnose (R06514, EC 5.1.3.13). Catalysed by dTDP-4-dehydrorhamnose 3,5-epimerase: rfbC (LDL57_00410).
4) dTDP-4-dehydro-beta-L-rhamnose => dTDP-L-rhamnose. Reaction R02777. No gene is listed for this step.

[Compounds on the reference map, across all species]
D-Glucose 1-phosphate; dTDP-4-dehydro-beta-L-rhamnose; dTDP-glucose; dTDP-6-deoxy-beta-L-talose; dTDP-L-rhamnose; dTDP-4-amino-4,6-dideoxy-D-glucose; dTDP-D-glucuronate; dTDP-3,4-dioxo-2,6-dideoxy-D-glucose; dTDP-D-fucose; dTDP-4-dimethylamino-4,6-dideoxy-5-C-methyl-D-allose; dTDP-4-oxo-5-C-methyl-L-rhamnose; dTDP-4-amino-4,6-dideoxy-5-C-methyl-D-allose; dTDP-4-oxo-6-deoxy-D-glucose; dTDP-3-oxo-6-deoxy-D-glucose; dTDP-3-oxo-4,6-dideoxy-D-glucose; dTDP-3-amino-3,4,6-trideoxy-D-glucose; dTDP-D-desosamine; dTDP-6-deoxy-D-allose; dTDP-3-methyl-4-oxo-2,6-dideoxy-L-allose; dTDP-L-mycarose; Maltol; dTDP-L-megosamine; dTDP-L-olivose; dTDP-L-oleandrose; dTDP-4-oxo-2,6-dideoxy-D-glucose; dTDP-3-amino-3,6-dideoxy-D-glucose; dTDP-4-oxo-6-deoxy-D-allose; dTDP-4-oxo-2,6-dideoxy-L-mannose; dTDP-4-oxo-2,6-dideoxy-D-allose; dTDP-D-mycaminose; dTDP-3-amino-2,3,6-trideoxy-4-keto-D-glucose; dTDP-5-dimethyl-L-lyxose; dTDP-3-oxo-2,6-dideoxy-D-glucose; dTDP-2,6-dideoxy-D-kanosamine; dTDP-D-angolosamine; dTDP-4-oxo-2,3,6-trideoxy-D-glucose; dTDP-4-amino-2,3,4,6-tetradeoxy-D-glucose; dTDP-D-forosamine; dTDP-3-methyl-4-oxo-2,6-dideoxy-D-glucose; dTDP-3-amino-3,6-dideoxy-alpha-D-galactopyranose; dTDP-3-dimethylamino-3,6-dideoxy-alpha-D-galactopyranose; dTDP-3-dehydro-6-deoxy-alpha-D-galactopyranose; dTDP-3-acetamido-3,6-dideoxy-alpha-D-galactopyranose; dTDP-alpha-D-fucofuranose; dTDP-3-O-methyl-4-oxo-2,6-dideoxy-L-mannose; dTDP-3-N,N-dimethylamino-2,3,6-trideoxy-4-keto-D-glucose; dTDP-3-N,N-dimethylamino-4-oxo-2,3,6-trideoxy-L-allose; dTDP-4-hydroxyamino-4,6-dideoxy-alpha-D-glucose; dTDP-4-deoxy-4-thio-alpha-D-digitoxose; dTDP-3-O-methyl-beta-L-rhamnose; dTDP-4-oxo-alpha-D-xylose; dTDP-4-oxo-2-deoxy-alpha-D-pentos-2-ene; dTDP-4-oxo-2-deoxy-beta-L-xylose; dTDP-4-amino-2,4-dideoxy-beta-L-xylose; dTDP-4-methylamino-2,4-dideoxy-beta-L-xylose; dTDP-4-ethylamino-3-O-methyl-2,4-dideoxy-L-threo-pentopyranose; dTDP-3-methyl-4-oxo-alpha-D-ribopyranose; dTDP-madurosamine

[Related pathways]
- Novobiocin biosynthesis; Amino sugar and nucleotide sugar metabolism; Streptomycin biosynthesis
